DUMP biosynthesis in Pteropus alecto

Class: Pyrimidine metabolism. Proteins placed by automatic annotation (unreviewed entries).

Sub-pathway: dUMP from dCTP (dUTP route)
Step 2 of 2: dUTP diphosphatase (EC 3.6.1.23). Genes: PAL_GLEAN10023501 (L5K3W7)
  dUTP + H2O = dUMP + diphosphate + H(+) [RHEA:10248]
